CDP-diacylglycerol degradation in Roseateles saccharophilus

Class: Phospholipid metabolism. Proteins placed by automatic annotation (unreviewed entries).

Sub-pathway: phosphatidate from CDP-diacylglycerol
Step 1 of 1: CDP-diacylglycerol diphosphatase (EC 3.6.1.26). Genes: EV671_100685 (A0A4R3VC76)
  a CDP-1,2-diacyl-sn-glycerol + H2O = a 1,2-diacyl-sn-glycero-3-phosphate + CMP + 2 H(+) [RHEA:15221]
